Pathway: Protein export - Curtobacterium poinsettiae
KEGG pathway cpon03060
Organism: Curtobacterium poinsettiae (Prokaryotes > Bacteria > Actinomycetota > Curtobacterium)
Genes are placed on KEGG's reference pathway by orthology. The organism may not use every step.
Only part of this genome's gene assignments is listed here.
Class: Genetic Information Processing > Folding, sorting and degradation

Genes
secE (N8D78_14460): preprotein translocase subunit SecE [K03073]
secF (N8D78_11400): preprotein translocase subunit SecF [K03074]
secG (N8D78_11880): preprotein translocase subunit SecG [K03075]
secY (N8D78_01340): preprotein translocase subunit SecY [K03076]
lspA (N8D78_09525): signal peptidase II [K03101; EC 3.4.23.36]
ftsY (N8D78_13105): fused signal recognition particle receptor [K03110]
tatA (N8D78_04845): sec-independent protein translocase protein TatA [K03116]
